D-myo-inositol (1,4,5)-trisphosphate biosynthesis

Organism: Zea mays NC358
Source: MaizeGDB_E2P2_NC358 E2P2 pathway table (computationally predicted pathway/genome database)

Identifier: PWY-6351
Synonyms: IP3 biosynthesis
Pathway class: Cyclitol Biosynthesis
Linked pathways: D-myo-inositol (1,4,5)-trisphosphate -> D-myo-inositol (1,3,4)-trisphosphate biosynthesis; myo-inositol -> myo-inositol biosynthesis
Evidence in the reference record: computational

Summary (from the reference record of this pathway):
General Background myo-Inositol-containing phospholipids play an important role in the control of cellular functions within eukaryotic cells, being part of the intracellular signal transductions pathways from various regulators, including hormones, neurotransmitters, growth factors, and serum [PMID 164246]. When these regulators interact with their receptors in cell membranes, they induce the hydrolysis of certain phosphoinositides to produce second messenger molecules. A particularly important reaction is the cleavage of 1-phosphatidyl-1D-myo-inositol 4,5-bisphosphate, which produces two important secondary messaengers. One of the cleavage products, D-myo-inositol (1,4,5)-trisphosphate, mobilizes Ca2+ ions from intracellular vesicular stores [PMID 6605482, 6146314] while the other product, 1,2-diacyl-sn-glycerol, activates protein kinase C [PMID 438153, 6232463], resulting in a variety of biochemical and pharmacological responses. The second messengers derived from inositol phospholipids are crucial for initiation of cellular activation, proliferation, differentiation and apoptosis. Variability in the sensitivity of individual receptors to D-myo-inositol (1,4,5)-trisphosphate is a key factor that determines whether transient fluxes of Ca2+ release are destined to remain a localized phenomenon, or instead are recruited to produce calcium waves that sweep across the cell. About This Pathway Phosphatidylinositol is synthesized from CDP-diacylglycerol and myo-inositol by phosphatidylinositol synthase. This compound can be phosphorylated by several kinases. In this pathway, it is converted by phosphatidylinositol 4-kinase enzymes to phosphatidylinositol 4-phosphate, which is phosphorylated again by phosphatidylinositol-4-phosphate 5-kinases to form phosphatidylinositol 4,5-bisphosphate. Even though it has been shown that phosphatidylinositol 4,5-bisphosphate is also synthesized from phosphatidylinositol 5-phosphate [PMID 9367159], it is generally accepted that the majority of the phosphatidylinositol 4,5-bisphosphate in mammalian cells comes from phosphatidylinositol 4-phosphate phosphorylation [PMID 12897244]. The last step in this pathway, which is the most important, is catalyzed by phospholipase C enzymes. These enzymes, acting in response to receptor activation, cleave phosphatidylinositol-4,5-bisphosphate to 1,2-diacylglycerol (DAG) and D-myo-inositol (1,4,5)-trisphosphate (IP3). This signal transduction pathway is common to all eukaryotes, and these enzymes are found from yeast to mammals [PMID 4301226]. However, while yeast only have one or two isoform for each enzyme, mammals have very many isoforms (not all of which are presented here) that are expressed in different tissues and under different circumstances. The presence of so many isoforms enables the transducton of multiple signals without interference in complex networks of signaling cascades that are not yet well understood [PMID 18341203]. For example, humans have at least four isoforms of phosphatidylinositol 4-kinase, four isoforms of phosphatidylinositol-4-phosphate 5-kinase, and eleven isoforms of phospholipase C enzymes that belong to at least six distinct classes [PMID 11395409, 12117804, 17895620].

Reaction steps:
1. a CDP-diacylglycerol + myo-inositol => a 1-phosphatidyl-1D-myo-inositol + CMP + H+ (EC 2.7.8.11; 2.7.8.11-RXN)
   enzyme: CDP-diacylglycerol--inositol 3-phosphatidyltransferase, encoded by Zm00037ab011190, Zm00037ab278300, Zm00037ab393610
2. a 1-phosphatidyl-1D-myo-inositol + ATP => a 1-phosphatidyl-1D-myo-inositol 4-phosphate + ADP + H+ (EC 2.7.1.67; 1-PHOSPHATIDYLINOSITOL-KINASE-RXN)
   enzyme: 1-phosphatidylinositol 4-kinase, encoded by Zm00037ab027240, Zm00037ab028930, Zm00037ab049250, Zm00037ab101380, Zm00037ab125520, Zm00037ab129000, Zm00037ab134660, Zm00037ab165160, Zm00037ab165170, Zm00037ab169620, Zm00037ab181060, Zm00037ab211890, Zm00037ab218670, Zm00037ab245430, Zm00037ab262570, Zm00037ab282300, Zm00037ab285170, Zm00037ab320130, Zm00037ab337130, Zm00037ab338800, Zm00037ab349030, Zm00037ab355520, Zm00037ab363840, Zm00037ab372340, Zm00037ab375220, Zm00037ab375230, Zm00037ab384770, Zm00037ab386380, Zm00037ab387930, Zm00037ab438270
3. a 1-phosphatidyl-1D-myo-inositol 4-phosphate + ATP => a 1-phosphatidyl-1D-myo-inositol 4,5-bisphosphate + ADP + H+ (EC 2.7.1.68; 2.7.1.68-RXN)
   enzyme: 1-phosphatidylinositol-4-phosphate 5-kinase, encoded by Zm00037ab011620, Zm00037ab017690, Zm00037ab017700, Zm00037ab023570, Zm00037ab023900, Zm00037ab037840, Zm00037ab044520, Zm00037ab054650, Zm00037ab054830, Zm00037ab093320, Zm00037ab100360, Zm00037ab110600, Zm00037ab177490, Zm00037ab218910, Zm00037ab222980, Zm00037ab231550, Zm00037ab319070, Zm00037ab324890, Zm00037ab333890, Zm00037ab339070, Zm00037ab359810, Zm00037ab392890, Zm00037ab394400, Zm00037ab397880
4. a 1-phosphatidyl-1D-myo-inositol 5-phosphate + ATP => a 1-phosphatidyl-1D-myo-inositol 4,5-bisphosphate + ADP + H+ (EC 2.7.1.149; 2.7.1.149-RXN)
   no enzyme is linked to this step in the database
5. a 1-phosphatidyl-1D-myo-inositol 4,5-bisphosphate + H2O => a 1,2-diacyl-sn-glycerol + D-myo-inositol (1,4,5)-trisphosphate + H+ (EC 3.1.4.11; 3.1.4.11-RXN)
   enzyme: phosphoinositide phospholipase C, encoded by Zm00037ab013790, Zm00037ab111820, Zm00037ab231490, Zm00037ab231510, Zm00037ab397750
   follows step 3

Genes (62): Zm00037ab011190, Zm00037ab278300, Zm00037ab393610, Zm00037ab027240, Zm00037ab028930, Zm00037ab049250, Zm00037ab101380, Zm00037ab125520, Zm00037ab129000, Zm00037ab134660, Zm00037ab165160, Zm00037ab165170, Zm00037ab169620, Zm00037ab181060, Zm00037ab211890, Zm00037ab218670, Zm00037ab245430, Zm00037ab262570, Zm00037ab282300, Zm00037ab285170, Zm00037ab320130, Zm00037ab337130, Zm00037ab338800, Zm00037ab349030, Zm00037ab355520, Zm00037ab363840, Zm00037ab372340, Zm00037ab375220, Zm00037ab375230, Zm00037ab384770, Zm00037ab386380, Zm00037ab387930, Zm00037ab438270, Zm00037ab011620, Zm00037ab017690, Zm00037ab017700, Zm00037ab023570, Zm00037ab023900, Zm00037ab037840, Zm00037ab044520, Zm00037ab054650, Zm00037ab054830, Zm00037ab093320, Zm00037ab100360, Zm00037ab110600, Zm00037ab177490, Zm00037ab218910, Zm00037ab222980, Zm00037ab231550, Zm00037ab319070, Zm00037ab324890, Zm00037ab333890, Zm00037ab339070, Zm00037ab359810, Zm00037ab392890, Zm00037ab394400, Zm00037ab397880, Zm00037ab013790, Zm00037ab111820, Zm00037ab231490, Zm00037ab231510, Zm00037ab397750
